One subsystem of EMBL GEMs Salimicrobium flavidum DSM 23127, a genome-scale metabolic model of Salimicrobium flavidum DSM 23127: 47 reactions and 40 genes.
The model file names no subsystems; reactions are grouped by the subsystem or pathway that their identifiers have in BiGG, VMH, KEGG or MetaCyc, so a group may be only a fragment of its pathway.

- Acetaldehyde [extracellular space] ⇌ Acetaldehyde [cytosol]. Acetaldehyde reversible transport, spontaneous (no gene).
- L-Alanine [extracellular space] + H+ [extracellular space] ⇌ L-Alanine [cytosol] + H+ [cytosol]. L alanine reversible transport via proton symport, encoded by WP_076557154.1 or WP_076559118.1.
- L-Alanine [extracellular space] + Sodium [extracellular space] → L-Alanine [cytosol] + Sodium [cytosol]. Alanine-Sodium symporter, encoded by WP_076559118.1.
- L-Arginine [extracellular space] + H+ [extracellular space] → L-Arginine [cytosol] + H+ [cytosol]. L arganine reversible transport via proton symport, encoded by WP_076557633.1.
- L-Arginine [extracellular space] ⇌ L-Arginine [cytosol]. ARGtiDF, encoded by WP_076558938.1.
- Benzoate [extracellular space] ⇌ Benzoate [cytosol]. Benzoate transport (diffusion), spontaneous (no gene).
- 1,5-Diaminopentane [cytosol] + H+ [extracellular space] + L-Lysine [extracellular space] → H+ [cytosol] + L-Lysine [cytosol] + 1,5-Diaminopentane [extracellular space]. Lysine/Cadaverine antiporter, no gene assigned.
- L-Lysine [extracellular space] ⇌ L-Lysine [cytosol]. LYStiDF, encoded by WP_076558938.1.
- Choline [extracellular space] + H+ [extracellular space] ⇌ Choline [cytosol] + H+ [cytosol]. Choline transport via proton symport, encoded by WP_076559087.1.
- CO2 [extracellular space] ⇌ CO2 [cytosol]. CO2 transporter via diffusion, spontaneous (no gene).
- Cytidine [extracellular space] + Sodium [extracellular space] → Cytidine [cytosol] + Sodium [cytosol]. Cytidine transport in via sodium symport, encoded by WP_076558588.1.
- Deoxyadenosine [extracellular space] + H+ [extracellular space] → Deoxyadenosine [cytosol] + H+ [cytosol]. Deoxyadenosine transport in via proton symport, encoded by WP_076558588.1.
- Deoxycytidine [extracellular space] + H+ [extracellular space] → Deoxycytidine [cytosol] + H+ [cytosol]. Deoxycytidine transport in via proton symport, encoded by WP_076558588.1.
- H+ [extracellular space] + D-Lactate [extracellular space] ⇌ H+ [cytosol] + D-Lactate [cytosol]. D lactate transport via proton symport, encoded by WP_076556960.1.
- ATP [cytosol] + H2O [cytosol] + Deoxyribose [extracellular space] → ADP [cytosol] + H+ [cytosol] + Phosphate [cytosol] + Deoxyribose [cytosol]. Deoxyribose transport via ABC system, encoded by WP_076556974.1 and WP_076556975.1 and WP_076556977.1 and WP_084193628.1.
- Deoxyuridine [extracellular space] + H+ [extracellular space] → Deoxyuridine [cytosol] + H+ [cytosol]. Deoxyuridine transport in via proton symport, encoded by WP_076558588.1.
- Formate [extracellular space] ⇌ Formate [cytosol]. Formate transport via diffusion, encoded by WP_076558316.1.
- D-Glyceraldehyde [extracellular space] ⇌ D-Glyceraldehyde [cytosol]. Glyceraldehyde facilitated diffusion, encoded by WP_076557042.1.
- Glycolate [extracellular space] + H+ [extracellular space] ⇌ Glycolate [cytosol] + H+ [cytosol]. Glycolate transport via proton symport, reversible, encoded by WP_076560153.1.
- Glycerol [cytosol] ⇌ Glycerol [extracellular space]. Glycerol transport via channel, encoded by WP_076557042.1.
- Glycine [extracellular space] + H+ [extracellular space] ⇌ Glycine [cytosol] + H+ [cytosol]. Glycine reversible transport via proton symport, encoded by WP_076559118.1.
- Guanine [extracellular space] + H+ [extracellular space] → Guanine [cytosol] + H+ [cytosol]. Guanine reversible transport via proton symport, encoded by WP_076556708.1 or WP_076560251.1.
- H2O [extracellular space] ⇌ H2O [cytosol]. H2O transport via diffusion, spontaneous (no gene).
- Hydrogen sulfide [extracellular space] ⇌ Hydrogen sulfide [cytosol]. H2St, spontaneous (no gene).
- H+ [extracellular space] + Hypoxanthine [extracellular space] → H+ [cytosol] + Hypoxanthine [cytosol]. Hypoxanthine reversible transport via proton symport, encoded by WP_076556708.1 or WP_076560251.1.
- H+ [extracellular space] + Potassium [extracellular space] → H+ [cytosol] + Potassium [cytosol]. Potassium reversible transport  via proton symport, encoded by WP_076556798.1 or (WP_076556798.1 and WP_076556818.1).
- H+ [extracellular space] + Lactose [extracellular space] ⇌ H+ [cytosol] + Lactose [cytosol]. Lactose transport via proton symport, no gene assigned.
- H+ [extracellular space] + L-Lactate [extracellular space] ⇌ H+ [cytosol] + L-Lactate [cytosol]. L lactate reversible transport via proton symport, encoded by WP_076560153.1.
- Sodium [cytosol] + H+ [extracellular space] → H+ [cytosol] + Sodium [extracellular space]. Sodium proton antiporter  HNA is 11, encoded by WP_076556333.1 or WP_076556334.1 or WP_076556335.1 or WP_076556336.1 or WP_076556337.1 or WP_076556338.1 or WP_076556583.1 or WP_076557158.1 or WP_076557937.1 or WP_076557977.1 or WP_076558065.1 or WP_076558187.1 or WP_076558628.1 or WP_076559186.1.
- 2 Sodium [cytosol] + 3 H+ [extracellular space] → 3 H+ [cytosol] + 2 Sodium [extracellular space]. Sodium proton antiporter (H:NA is 1.5), encoded by WP_076559100.1.
- Nicotinamide [extracellular space] → Nicotinamide [cytosol]. Nicotinamide acid uptake, no gene assigned.
- Ammonium [extracellular space] ⇌ Ammonium [cytosol]. Ammonia reversible transport, encoded by WP_076559985.1 (can also be spontaneous).
- Nitric oxide [extracellular space] ⇌ Nitric oxide [cytosol]. NO transport (diffusion), no gene assigned.
- O2 [extracellular space] ⇌ O2 [cytosol]. O2 transport  diffusion, spontaneous (no gene).
- H+ [extracellular space] + Phosphate [extracellular space] ⇌ H+ [cytosol] + Phosphate [cytosol]. Phosphate reversible transport via symport, encoded by WP_076559234.1.
- Sodium [extracellular space] + (R)-Pantothenate [extracellular space] ⇌ Sodium [cytosol] + (R)-Pantothenate [cytosol]. Pantothenate sodium symporter, encoded by WP_076557590.1.
- H+ [extracellular space] + L-Proline [extracellular space] ⇌ H+ [cytosol] + L-Proline [cytosol]. L proline reversible transport via proton symport, encoded by WP_076557490.1 or WP_076560875.1.
- Sodium [extracellular space] + L-Proline [extracellular space] → Sodium [cytosol] + L-Proline [cytosol]. Na+/Proline-L symporter, encoded by WP_076560875.1.
- Spermidine [cytosol] + H+ [extracellular space] → H+ [cytosol] + Spermidine [extracellular space]. Spermidine transport out via proton antiport, encoded by WP_076559104.1.
- H+ [extracellular space] + Succinate [extracellular space] ⇌ H+ [cytosol] + Succinate [cytosol]. Succinate transport via proton symport, encoded by WP_076557029.1.
- Sodium [extracellular space] + Thymidine [extracellular space] → Sodium [cytosol] + Thymidine [cytosol]. Thymidine transport in via sodium symport, encoded by WP_076558588.1.
- H+ [extracellular space] + Thiamin [extracellular space] → H+ [cytosol] + Thiamin [cytosol]. Thiamine transport in via proton symport, no gene assigned.
- Urea [extracellular space] ⇌ Urea [cytosol]. Urea transport via facilitate diffusion, encoded by WP_076557042.1.
- H+ [extracellular space] + Uridine [extracellular space] → H+ [cytosol] + Uridine [cytosol]. Uridine transport in via proton symport, encoded by WP_076558588.1.
- Sodium [extracellular space] + Uridine [extracellular space] → Sodium [cytosol] + Uridine [cytosol]. Uridine transport in via sodium symport, encoded by WP_076558588.1.
- Ornithine [extracellular space] ⇌ Ornithine [cytosol]. Ornithine transport via diffusion, encoded by WP_076558938.1.
- Ornithine [cytosol] + Putrescine [extracellular space] ⇌ Putrescine [cytosol] + Ornithine [extracellular space]. Putrescine/ornithine antiporter, no gene assigned.

Genes: WP_076557154.1, WP_076559118.1, WP_076557633.1, WP_076558938.1, WP_076559087.1, WP_076558588.1, WP_076556960.1, WP_076556974.1, WP_076556975.1, WP_076556977.1, WP_084193628.1, WP_076558316.1, WP_076557042.1, WP_076560153.1, WP_076556708.1, WP_076560251.1, WP_076556798.1, WP_076556818.1, WP_076556333.1, WP_076556334.1, WP_076556335.1, WP_076556336.1, WP_076556337.1, WP_076556338.1, WP_076556583.1, WP_076557158.1, WP_076557937.1, WP_076557977.1, WP_076558065.1, WP_076558187.1, WP_076558628.1, WP_076559186.1, WP_076559100.1, WP_076559985.1, WP_076559234.1, WP_076557590.1, WP_076557490.1, WP_076560875.1, WP_076559104.1, WP_076557029.1

Subsystem: Transport, extracellular